Pathway: Steroid degradation - Natronomonas halophila
KEGG pathway nho00984
Organism: Natronomonas halophila (Prokaryotes > Archaea > Methanobacteriota > Natronomonas)
Projected from a reference pathway through KEGG orthologs, so not all of it need apply to this organism.
Only part of this genome's gene assignments is listed here.
Class: Metabolism > Xenobiotics biodegradation and metabolism

## Reactions
* 3-[(3aS,4S,5R,7aS)-5-Hydroxy-7a-methyl-1-oxooctahydro-1H-inden-4-yl]-3-oxopropanoyl-CoA => Acetyl-CoA + (3aS,4S,5R,7aS)-5-Hydroxy-7a-methyl-1-oxooctahydro-1H-indene-4-carboxyl-CoA. 3-[(3aS,4S,5R,7aS)-5-Hydroxy-7a-methyl-1-oxooctahydro-1H-inden-4-yl]-3-oxopropanoyl-CoA + CoA <=> (3aS,4S,5R,7aS)-5-Hydroxy-7a-methyl-1-oxooctahydro-1H-indene-4-carboxyl-CoA + Acetyl-CoA (R13479, EC 2.3.1.16). Catalysed by acetyl-CoA acyltransferase: HWV23_03875, HWV23_05830, HWV23_12645.
* 9-Carboxy-6-methyl-3,7-dioxononanoyl-CoA => Acetyl-CoA + 7-Carboxy-4-methyl-5-oxoheptanoyl-CoA. 9-Carboxy-6-methyl-3,7-dioxononanoyl-CoA + CoA <=> 7-Carboxy-4-methyl-5-oxoheptanoyl-CoA + Acetyl-CoA (R13483, EC 2.3.1.16). Catalysed by acetyl-CoA acyltransferase: HWV23_03875, HWV23_05830, HWV23_12645.
* (25R)-3-Oxocholest-4-en-26-oyl-CoA <=> (25S)-3-Oxocholest-4-en-26-oyl-CoA (R13462, EC 5.1.99.4). Catalysed by alpha-methylacyl-CoA racemase: HWV23_02200.
* 3,24-Dioxocholest-4-en-26-oyl-CoA => Propanoyl-CoA + 3-Oxochol-4-en-24-oyl-CoA. 3,24-Dioxocholest-4-en-26-oyl-CoA + CoA <=> 3-Oxochol-4-en-24-oyl-CoA + Propanoyl-CoA (R13467, EC 2.3.1.16). Catalysed by acetyl-CoA acyltransferase: HWV23_03875, HWV23_05830, HWV23_12645.
* 3,22-Dioxochol-4-en-24-oyl-CoA => Acetyl-CoA + 3-Oxopregnene-20-carboxyl-CoA. 3,22-Dioxochol-4-en-24-oyl-CoA + CoA <=> 3-Oxopregnene-20-carboxyl-CoA + Acetyl-CoA (R13471, EC 2.3.1.16). Catalysed by acetyl-CoA acyltransferase: HWV23_03875, HWV23_05830, HWV23_12645.
